# Amino sugar and nucleotide sugar metabolism - Aeromonas veronii B565
KEGG pathway avr00520
Organism: Aeromonas veronii B565 (Prokaryotes > Bacteria > other Gammaproteobacteria > Aeromonas)
Genes are placed on KEGG's reference pathway by orthology. The organism may not use every step.
Class: Metabolism > Glycan biosynthesis and metabolism

UDP-MurNAc biosynthesis, Fru-6P => UDP-MurNAc (module M00995, complete in this genome)
1) D-Fructose 6-phosphate => D-Glucosamine 6-phosphate. L-Glutamine + D-Fructose 6-phosphate <=> L-Glutamate + D-Glucosamine 6-phosphate (R00768, EC 2.6.1.16). Catalysed by glutamine---fructose-6-phosphate transaminase (isomerizing): B565_3996.
2) D-Glucosamine 6-phosphate <=> alpha-D-Glucosamine 1-phosphate. alpha-D-Glucosamine 1-phosphate <=> D-Glucosamine 6-phosphate (R02060, EC 5.4.2.10). Catalysed by phosphoglucosamine mutase: B565_3193.
3) alpha-D-Glucosamine 1-phosphate => N-Acetyl-alpha-D-glucosamine 1-phosphate. Acetyl-CoA + alpha-D-Glucosamine 1-phosphate <=> CoA + N-Acetyl-alpha-D-glucosamine 1-phosphate (R05332, EC 2.3.1.157). Catalysed by bifunctional UDP-N-acetylglucosamine pyrophosphorylase / glucosamine-1-phosphate N-acetyltransferase: B565_4003.
4) N-Acetyl-alpha-D-glucosamine 1-phosphate => UDP-N-acetyl-alpha-D-glucosamine. UTP + N-Acetyl-alpha-D-glucosamine 1-phosphate <=> Diphosphate + UDP-N-acetyl-alpha-D-glucosamine (R00416, EC 2.7.7.23). Catalysed by bifunctional UDP-N-acetylglucosamine pyrophosphorylase / glucosamine-1-phosphate N-acetyltransferase: B565_4003.
5) UDP-N-acetyl-alpha-D-glucosamine => UDP-N-acetyl-3-(1-carboxyvinyl)-D-glucosamine. Phosphoenolpyruvate + UDP-N-acetyl-alpha-D-glucosamine <=> UDP-N-acetyl-3-(1-carboxyvinyl)-D-glucosamine + Orthophosphate (R00660, EC 2.5.1.7). Catalysed by UDP-N-acetylglucosamine 1-carboxyvinyltransferase: B565_0293.
6) UDP-N-acetyl-3-(1-carboxyvinyl)-D-glucosamine => UDP-N-acetylmuramate. UDP-N-acetylmuramate + NAD+ <=> UDP-N-acetyl-3-(1-carboxyvinyl)-D-glucosamine + NADH + H+ (R03191, EC 1.3.1.98). Catalysed by UDP-N-acetylmuramate dehydrogenase: B565_3738. Alternatively: UDP-N-acetylmuramate + NADP+ <=> UDP-N-acetyl-3-(1-carboxyvinyl)-D-glucosamine + NADPH + H+ (R03192, EC 1.3.1.98). Catalysed by UDP-N-acetylmuramate dehydrogenase: B565_3738.

UDP-Glc biosynthesis, Glc => UDP-Glc (module M00549, complete in this genome)
1) alpha-D-Glucose => alpha-D-Glucose 6-phosphate. ATP + alpha-D-Glucose <=> ADP + alpha-D-Glucose 6-phosphate (R01786, EC 2.7.1.2). Catalysed by glucokinase: B565_1092. Alternatively: Polyphosphate + alpha-D-Glucose <=> Polyphosphate + alpha-D-Glucose 6-phosphate (R02189, EC 2.7.1.63). Catalysed by polyphosphate glucokinase: B565_3321.
2) alpha-D-Glucose 6-phosphate <=> D-Glucose 1-phosphate. D-Glucose 1-phosphate <=> alpha-D-Glucose 6-phosphate (R00959, EC 5.4.2.2). Catalysed by phosphoglucomutase: B565_2659.
3) D-Glucose 1-phosphate <=> UDP-glucose. UTP + D-Glucose 1-phosphate <=> Diphosphate + UDP-glucose (R00289, EC 2.7.7.9). Catalysed by UTP--glucose-1-phosphate uridylyltransferase: B565_1535, B565_3350.

UDP-MurNAc biosynthesis, anhMurNAc => UDP-MurNAc (module M00996, complete in this genome)
1) 1,6-Anhydro-N-acetyl-beta-muramate => N-Acetylmuramic acid 6-phosphate. ATP + 1,6-Anhydro-N-acetyl-beta-muramate + H2O <=> ADP + N-Acetylmuramic acid 6-phosphate (R12755, EC 2.7.1.170). Catalysed by anhydro-N-acetylmuramic acid kinase: B565_3019.
2) N-Acetylmuramic acid 6-phosphate => N-Acetylmuramate. N-Acetylmuramic acid 6-phosphate + H2O <=> N-Acetylmuramate + Orthophosphate (R11785, EC 3.1.3.105). Catalysed by N-acetyl-D-muramate 6-phosphate phosphatase: B565_1908.
3) N-Acetylmuramate => N-Acetylmuramic acid alpha-1-phosphate. N-Acetylmuramate + ATP <=> N-Acetylmuramic acid alpha-1-phosphate + ADP (R11024, EC 2.7.1.221). Catalysed by N-acetylmuramate 1-kinase: B565_3295.
4) N-Acetylmuramic acid alpha-1-phosphate => UDP-N-acetylmuramate. N-Acetylmuramic acid alpha-1-phosphate + UTP <=> UDP-N-acetylmuramate + Diphosphate (R11025, EC 2.7.7.99). Catalysed by N-acetyl-alpha-D-muramate 1-phosphate uridylyltransferase: B565_3294.

UDP-Gal biosynthesis, Gal => UDP-Gal (module M00554, complete in this genome)
1) alpha-D-Galactose => alpha-D-Galactose 1-phosphate. ATP + alpha-D-Galactose <=> ADP + alpha-D-Galactose 1-phosphate (R01092, EC 2.7.1.6). Catalysed by galactokinase: B565_0107.
2) alpha-D-Galactose 1-phosphate <=> UDP-alpha-D-galactose. UDP-glucose + alpha-D-Galactose 1-phosphate <=> D-Glucose 1-phosphate + UDP-alpha-D-galactose (R00955, EC 2.7.7.12). Catalysed by UDPglucose--hexose-1-phosphate uridylyltransferase: B565_0108.

UDP-GlcA/GalA biosynthesis, UDP-Glc => UDP-GlcA => UDP-GalA (module M00999, complete in this genome)
1) UDP-glucose => UDP-glucuronate. UDP-glucose + H2O + 2 NAD+ <=> UDP-glucuronate + 2 NADH + 2 H+ (R00286, EC 1.1.1.22). Catalysed by UDPglucose 6-dehydrogenase: B565_1532, B565_3267.
2) UDP-glucuronate <=> UDP-D-galacturonate (R01385, EC 5.1.3.6). Catalysed by UDP-glucuronate 4-epimerase: B565_3268.

Further reactions
  N-Acetyl-D-glucosamine => N-Acetyl-D-glucosamine 6-phosphate. ATP + N-Acetyl-D-glucosamine <=> ADP + N-Acetyl-D-glucosamine 6-phosphate (R01201, EC 2.7.1.59). Catalysed by N-acetylglucosamine kinase: B565_2951.
  D-Fructose 6-phosphate <=> D-Mannose 6-phosphate. D-Mannose 6-phosphate <=> D-Fructose 6-phosphate (R00772, EC 5.3.1.8). Catalysed by mannose-6-phosphate isomerase: B565_1367.
  UDP-glucose <=> UDP-alpha-D-galactose (R00291, EC 5.1.3.2). Catalysed by UDP-glucose 4-epimerase: B565_0109, B565_0679.
  D-Glucosamine 6-phosphate => D-Fructose 6-phosphate. D-Glucosamine 6-phosphate + H2O <=> D-Fructose 6-phosphate + Ammonia (R00765, EC 3.5.99.6). Catalysed by glucosamine-6-phosphate deaminase: B565_2670.
  Chitin => N-Acetyl-D-glucosamine. Chitin + H2O <=> N-Acetyl-D-glucosamine + Chitin (R01206, EC 3.2.1.14). Catalysed by chitinase: B565_0850, B565_0852, B565_3976.
  N-Acetyl-D-glucosamine 6-phosphate => D-Glucosamine 6-phosphate. N-Acetyl-D-glucosamine 6-phosphate + H2O <=> D-Glucosamine 6-phosphate + Acetate (R02059, EC 3.5.1.25). Catalysed by N-acetylglucosamine-6-phosphate deacetylase: B565_2671.
  N-Acetyl-D-glucosamine => N-Acetyl-D-glucosamine 6-phosphate. Protein N(pi)-phospho-L-histidine + N-Acetyl-D-glucosamine <=> Protein histidine + N-Acetyl-D-glucosamine 6-phosphate (R05199, EC 2.7.1.193). Catalysed by sugar PTS system EIIA component: B565_2879; N-acetylglucosamine PTS system EIICBA or EIICB component: B565_2669, B565_3243.
  N-Acetyl-D-glucosamine => N-Acetyl-alpha-D-glucosamine 1-phosphate. N-Acetyl-D-glucosamine + ATP <=> N-Acetyl-alpha-D-glucosamine 1-phosphate + ADP (R08968, EC 2.7.1.162, 2.7.1.-). Catalysed by N-acetylmuramate 1-kinase: B565_3295.
  D-Glucosamine => D-Glucosamine 6-phosphate. ATP + D-Glucosamine <=> ADP + D-Glucosamine 6-phosphate (R01961, EC 2.7.1.8). Catalysed by glucosamine kinase: B565_1043.
  Chitin => Chitobiose. Chitin + H2O <=> Chitobiose + Chitin (R02334, EC 3.2.1.14). Catalysed by chitinase: B565_0850, B565_0852, B565_3976.
  Chitobiose => N-Acetyl-D-glucosamine. Chitobiose + H2O <=> 2 N-Acetyl-D-glucosamine (R00022, EC 3.2.1.52). Catalysed by hexosaminidase: B565_1042, B565_2668.
  N-Acetylmuramate => N-Acetylmuramic acid 6-phosphate. N-Acetylmuramate + Protein N(pi)-phospho-L-histidine <=> N-Acetylmuramic acid 6-phosphate + Protein histidine (R08559, EC 2.7.1.192). Catalysed by sugar PTS system EIIA component: B565_2879.
  alpha-D-Glucose 6-phosphate <=> beta-D-Fructose 6-phosphate (R02740, EC 5.3.1.9). Catalysed by glucose-6-phosphate isomerase: B565_3923.
  alpha-D-Glucose 6-phosphate <=> D-Fructose 6-phosphate (R13199, EC 5.3.1.9). Catalysed by glucose-6-phosphate isomerase: B565_3923.
  D-Glucose 1-phosphate <=> ADP-glucose. ATP + D-Glucose 1-phosphate <=> Diphosphate + ADP-glucose (R00948, EC 2.7.7.27). Catalysed by glucose-1-phosphate adenylyltransferase: B565_1417, B565_2263, B565_3576.
  D-Glucose 1-phosphate => dTDP-glucose. dTTP + D-Glucose 1-phosphate <=> Diphosphate + dTDP-glucose (R02328, EC 2.7.7.24). Catalysed by glucose-1-phosphate thymidylyltransferase: B565_1538.
  D-Mannose => D-Mannose 6-phosphate. Protein N(pi)-phospho-L-histidine + D-Mannose <=> Protein histidine + D-Mannose 6-phosphate (R02630, EC 2.7.1.191). Catalysed by mannose PTS system EIIC component: B565_2118; mannose PTS system EIID component: B565_2117.
  D-Fructose => D-Fructose 6-phosphate. ATP + D-Fructose <=> ADP + D-Fructose 6-phosphate (R00760, EC 2.7.1.4). Catalysed by fructokinase: B565_0758, B565_2760.
  D-Glucose => alpha-D-Glucose 6-phosphate. Protein N(pi)-phospho-L-histidine + D-Glucose <=> Protein histidine + alpha-D-Glucose 6-phosphate (R02738, EC 2.7.1.199). Catalysed by sugar PTS system EIIA component: B565_2879; glucose PTS system EIICB or EIICBA component: B565_3060; maltose/glucose PTS system EIICB component: B565_1178.
  N-Acetyl-D-galactosamine => N-Acetyl-D-galactosamine 6-phosphate. N-Acetyl-D-galactosamine + Protein N(pi)-phospho-L-histidine <=> N-Acetyl-D-galactosamine 6-phosphate + Protein histidine (R08366, EC 2.7.1.-). Catalysed by N-acetylgalactosamine PTS system EIIA component: B565_0788; N-acetylgalactosamine PTS system EIIB component: B565_0791; N-acetylgalactosamine PTS system EIIC component: B565_0790; N-acetylgalactosamine PTS system EIID component: B565_0789.
  N-Acetyl-D-galactosamine 6-phosphate => D-Galactosamine 6-phosphate. N-Acetyl-D-galactosamine 6-phosphate + H2O <=> D-Galactosamine 6-phosphate + Acetate (R05168, EC 3.5.1.-). Catalysed by N-acetylgalactosamine-6-phosphate deacetylase: B565_0787.
  D-Galactosamine => D-Galactosamine 6-phosphate. D-Galactosamine + Protein N(pi)-phospho-L-histidine <=> D-Galactosamine 6-phosphate + Protein histidine (R08367, EC 2.7.1.-). Catalysed by N-acetylgalactosamine PTS system EIIA component: B565_0788.

Modules complete in this genome
  UDP-Glc biosynthesis, Glc => UDP-Glc (M00549)
  UDP-Gal biosynthesis, Gal => UDP-Gal (M00554)
  UDP-GlcNAc biosynthesis, prokaryotes, Fru-6P => UDP-GlcNAc (M00909)
  UDP-MurNAc biosynthesis, Fru-6P => UDP-MurNAc (M00995)
  UDP-GlcA/GalA biosynthesis, UDP-Glc => UDP-GlcA => UDP-GalA (M00999)
  UDP-MurNAc biosynthesis, anhMurNAc => UDP-MurNAc (M00996)
